Organism: Ziziphus jujuba
Source: PlantRegMap
Method: promoter scan with the factor's binding motif, no further support

Genes with the motif in their promoter (415):
LOC107415056, LOC107431353, LOC107407542, LOC107407218, LOC107434709, LOC107413842, LOC107428240, LOC107433950, LOC107413143, LOC107434826, LOC107435259, LOC107408078, LOC107416060, LOC107420143, LOC107406016, LOC107406887, LOC107416848, LOC107426382, LOC107431533, LOC107420904, LOC107414806, LOC107411552, LOC107435025, LOC107433913, TRNAA-UGC,
LOC107412286, LOC107413097, LOC107430229, LOC107404893, LOC107406345, LOC107415570, LOC107408472, LOC107405004, LOC107434134, LOC107433932, LOC107432715, LOC107432965, LOC107405892, LOC107416744, LOC107409452, LOC107412487, LOC107406348, LOC107416267, TRNAT-GGU, LOC107416282, LOC107418147, LOC107417727, LOC107427188, LOC107413437, LOC107413044,
LOC107429409, LOC107409075, LOC107433112, LOC107428236, LOC107419688, LOC107434936, LOC107410595, LOC107429690, LOC107412839, LOC107413342, LOC107410831, LOC107420691, LOC107413290, LOC107428693, LOC107430766, LOC107419995, LOC107403531, LOC107412022, LOC107434930, LOC107414410, LOC107414848, LOC107408026, LOC107435348, LOC107430393, LOC107421779,
LOC107419614, LOC107431326, LOC107405149, LOC107428878, LOC107413042, LOC107404927, LOC107426419, LOC107423225, LOC107434497, LOC107427282, LOC107417173, LOC107411126, LOC107418199, LOC107424126, LOC107424259, LOC107429732, LOC107434688, LOC107424185, LOC107407004, LOC107415023, LOC107430485, LOC107424028, LOC107417510, LOC107429013, LOC107409827,
LOC107425029, LOC107408650, LOC107413531, LOC107403868, LOC107411631, LOC107427275, LOC107426021, LOC107434793, LOC107416224, LOC107403341, LOC107423372, LOC107434035, LOC107423857, LOC107405387, LOC107421806, LOC107406217, LOC107432394, LOC107426414, LOC107419607, LOC107423975, LOC107428502, LOC107429976, LOC107423259, LOC107411662, LOC107432367,
LOC107433963, LOC107431441, LOC107430778, LOC107408548, LOC107415599, LOC107434928, LOC107416376, LOC107415183, LOC107416273, LOC107422710, LOC107412307, LOC107430722, LOC107406871, LOC107425139, LOC107429042, LOC107428554, LOC107425093, LOC107425088, LOC107410539, LOC107433091, LOC107426231, LOC107419727, LOC107423593, LOC107420543, LOC107429534,
LOC107413854, LOC107430622, LOC107414063, LOC107434767, LOC107434193, LOC107430300, LOC107405120, LOC107428526, LOC107415081, LOC107435946, LOC107425728, LOC107423287, LOC107432445, LOC107413285, LOC107418945, LOC107433344, LOC107408907, LOC107415867, LOC107426793, LOC107419391, LOC107415517, LOC107428916, LOC107423347, LOC107429405, LOC107417316,
LOC107435050, LOC107411495, LOC107410380, LOC107407619, LOC107422642, LOC107410398, LOC107419956, LOC107405506, LOC107433541, LOC107413681, LOC107435081, LOC107434137, LOC107418707, LOC107424349, LOC107419724, LOC107430228, LOC107425086, LOC107411526, LOC107432981, LOC107427678, LOC107419710, LOC107435327, LOC107426830, LOC107425216, LOC107404550,
LOC107408852, LOC107426014, LOC107405944, LOC107425161, LOC107415104, LOC107431238, LOC107412429, LOC107425234, LOC107427650, LOC107412299, LOC107407166, LOC107431981, LOC107409524, LOC107408898, LOC107428629, LOC107418798, LOC107429889, LOC107430420, LOC107428707, LOC107431604, LOC107432015, LOC107431971, LOC107435108, LOC107429287, TRNAC-GCA,
LOC107416524, LOC107411510, LOC107426298, LOC107425983, LOC107423243, LOC107425557, LOC107405319, LOC107434812, LOC107424558, LOC107426192, LOC107427648, LOC107428222, LOC107421616, LOC107411762, LOC107432066, LOC107405719, LOC107434418, LOC107424556, LOC107414854, LOC107426889, LOC107431340, LOC107434817, LOC107416303, LOC107406739, LOC107430585,
LOC107416548, LOC107406438, LOC107424494, LOC107403407, LOC107432978, LOC107420633, LOC107424206, LOC107426263, LOC107429824, LOC107426695, LOC107414571, LOC107403758, LOC107411732, LOC107424805, LOC107405877, LOC107421550, LOC107425531, LOC107425618, LOC107413059, LOC107427348, LOC107432290, LOC107427600, LOC107410462, LOC107412341, LOC107424660,
LOC107409111, LOC107423956, LOC107430223, LOC107405621, LOC107435246, LOC107431389, LOC107433634, LOC107430804, LOC107428300, LOC107428242, LOC107432500, LOC107406261, LOC107423169, LOC107425614, LOC107435166, LOC107409702, LOC107430711, LOC107428128, LOC107407587, LOC107411405, LOC107427019, LOC107408596, LOC107424776, LOC107411009, LOC107410510,
LOC107412927, LOC107417612, LOC107434034, LOC107431147, LOC107417120, LOC107412023, LOC107417865, LOC107426015, LOC107421458, LOC107408672, LOC107412333, LOC107422753, LOC107431487, LOC107403819, LOC107414308, LOC107423966, LOC107433501, LOC107420631, LOC107427200, LOC107418483, LOC107430736, LOC107431489, LOC107418426, LOC107418889, LOC107418950,
LOC107414822, LOC107423952, LOC107417237, LOC107415005, LOC107419872, LOC107434091, LOC107413798, LOC107432283, TRNAH-GUG, LOC107411066, LOC107425397, LOC107425324, LOC107430612, LOC107428944, LOC107412009, LOC107434330, LOC107412445, LOC107419756, LOC107431849, LOC107432776, LOC107419207, LOC107432692, LOC107414320, LOC107408692, LOC107433306,
LOC107414456, LOC107431153, LOC107412281, LOC107431323, LOC107427454, LOC107403481, LOC107424461, LOC107415895, LOC107434498, LOC107425082, LOC107416629, LOC107414735, LOC107429544, LOC107410773, LOC107429265, LOC107428049, LOC107428276, LOC107429561, LOC107428848, LOC107435658, LOC107408560, LOC107422744, LOC107406616, LOC107421108, LOC107408033,
LOC107420529, LOC107434734, LOC107425637, LOC107415938, LOC107410830, LOC107435636, LOC107426438, LOC107418468, LOC107435324, LOC107408417, LOC107425074, LOC107431531, LOC107418394, LOC107410540, LOC107432626, LOC107433189, LOC107429118, LOC107403621, LOC107431367, LOC107433006, LOC107422479, LOC107415287, LOC107406461, LOC107404370, LOC107422878,
LOC107409494, LOC107427953, LOC107414343, LOC107414216, LOC107425119, LOC107410000, LOC107407616, LOC107423114, LOC107423150, LOC107416129, LOC107408317, LOC107406674, LOC107421163, LOC107426094, LOC107428209

Regulon: LOC107421964 targets
Product: transcription factor SRM1
